Isopentenyl diphosphate biosynthesis via mevalonate pathway in Asarcornis scutulata

Class: Isoprenoid biosynthesis. Proteins placed by automatic annotation (unreviewed entries).

Sub-pathway: isopentenyl diphosphate from (R)-mevalonate
Step 1 of 3: mevalonate kinase (EC 2.7.1.36). Genes: Mvk (ASASCU_R09871, A0A7K7L243)
  (R)-mevalonate + ATP = (R)-5-phosphomevalonate + ADP + H(+) [RHEA:17065]

Not placed at a step:
Other members. Genes: Pmvk (ASASCU_R01559, A0A7K7LG92)
